A KEGG organism pathway
Organism: Zymomonas mobilis subsp. mobilis CP4 = NRRL B-14023 (Prokaryotes > Bacteria > Alphaproteobacteria > Zymomonas)
Derived from the reference map by orthology, which does not show that the pathway is active here.

Genes
- dnaQ (A265_01172): DNA polymerase III subunit epsilon [K02342; EC 2.7.7.7]
- dnaE1 (A265_01615): DNA polymerase III subunit alpha [K02337; EC 2.7.7.7]
- A265_00445: DNA polymerase III subunits gamma and tau [K02343; EC 2.7.7.7]
- A265_00235: DNA polymerase III, delta' subunit [K02341; EC 2.7.7.7]
- A265_01697: DNA polymerase III subunit delta [K02340; EC 2.7.7.7]
- A265_00042: DNA polymerase III subunit chi [K02339; EC 2.7.7.7]
- dnaN (A265_00334): DNA polymerase III subunit beta [K02338; EC 2.7.7.7]
- dnaC (A265_00441): Replicative DNA helicase [K02314; EC 5.6.2.3]
- dnaG (A265_01538): DNA primase [K02316; EC 2.7.7.101]
- ssb (A265_01612): Helix-destabilizing protein [K03111]
- rnhA (A265_01556): Ribonuclease HI [K03469; EC 3.1.26.4]
- rnhB (A265_00313): Ribonuclease HII [K03470; EC 3.1.26.4]
- polA (A265_01014): DNA polymerase I [K02335; EC 2.7.7.7]
- ligA (A265_00898): DNA ligase [K01972; EC 6.5.1.2]

Name of this pathway: DNA replication - Zymomonas mobilis subsp. mobilis CP4 = NRRL B-14023
KEGG pathway zmc03030
Class: Genetic Information Processing > Replication and repair
